Pathway: Thiamine metabolism - Pyrobaculum calidifontis
KEGG pathway pcl00730
Organism: Pyrobaculum calidifontis (Prokaryotes > Archaea > Thermoproteota > Pyrobaculum)
Genes are placed on KEGG's reference pathway by orthology. The organism may not use every step.
Class: Metabolism > Metabolism of cofactors and vitamins

Thiamine biosynthesis, archaea, AIR (+ NAD+) => TMP/TPP (module M00896, partly present)
(1) Glycine + NAD+ => ADP-5-ethyl-4-methylthiazole-2-carboxylate. NAD+ + Glycine + Hydrogen sulfide <=> Nicotinamide + ADP-5-ethyl-4-methylthiazole-2-carboxylate + 3 H2O (R12026, EC 2.4.2.59). Catalysed by sulfide-dependent adenosine diphosphate thiazole synthase: Pcal_1555.
(2) ADP-5-ethyl-4-methylthiazole-2-carboxylate => 2-(2-Carboxy-4-methylthiazol-5-yl)ethyl phosphate. Reaction R10711. No gene is listed for this step.
(3) New starting compound: Aminoimidazole ribotide => 4-Amino-2-methyl-5-(phosphooxymethyl)pyrimidine. Reaction R03472. No gene is listed for this step.
(4) 4-Amino-2-methyl-5-(phosphooxymethyl)pyrimidine => 4-Amino-5-hydroxymethyl-2-methylpyrimidine diphosphate. ATP + 4-Amino-2-methyl-5-(phosphooxymethyl)pyrimidine <=> ADP + 4-Amino-5-hydroxymethyl-2-methylpyrimidine diphosphate (R04509, EC 2.7.4.7). Catalysed by hydroxymethylpyrimidine kinase / phosphomethylpyrimidine kinase / thiamine-phosphate diphosphorylase: Pcal_0240.
(5) 4-Amino-5-hydroxymethyl-2-methylpyrimidine diphosphate + 2-(2-Carboxy-4-methylthiazol-5-yl)ethyl phosphate => Thiamin monophosphate. 4-Amino-5-hydroxymethyl-2-methylpyrimidine diphosphate + 2-(2-Carboxy-4-methylthiazol-5-yl)ethyl phosphate <=> Thiamin monophosphate + Diphosphate + CO2 (R10712, EC 2.5.1.3). Catalysed by hydroxymethylpyrimidine kinase / phosphomethylpyrimidine kinase / thiamine-phosphate diphosphorylase: Pcal_0240.
(6) Thiamin monophosphate => Thiamin diphosphate. ATP + Thiamin monophosphate <=> ADP + Thiamin diphosphate (R00617, EC 2.7.4.16). Catalysed by thiamine-monophosphate kinase: Pcal_0657.

Thiamine salvage pathway, HMP/HET => TMP (module M00899, partly present)
(1) 5-(2-Hydroxyethyl)-4-methylthiazole => 4-Methyl-5-(2-phosphooxyethyl)thiazole. Reaction R04448. No gene is listed for this step.
(2) New starting compound: 4-Amino-5-hydroxymethyl-2-methylpyrimidine => 4-Amino-2-methyl-5-(phosphooxymethyl)pyrimidine. ATP + 4-Amino-5-hydroxymethyl-2-methylpyrimidine <=> ADP + 4-Amino-2-methyl-5-(phosphooxymethyl)pyrimidine (R03471, EC 2.7.1.49). Catalysed by hydroxymethylpyrimidine kinase / phosphomethylpyrimidine kinase / thiamine-phosphate diphosphorylase: Pcal_0240.
(3) 4-Amino-2-methyl-5-(phosphooxymethyl)pyrimidine => 4-Amino-5-hydroxymethyl-2-methylpyrimidine diphosphate. Reaction R04509 (Pcal_0240), as in step 4 of module M00896.
(4) 4-Amino-5-hydroxymethyl-2-methylpyrimidine diphosphate + 4-Methyl-5-(2-phosphooxyethyl)thiazole => Thiamin monophosphate. 4-Amino-5-hydroxymethyl-2-methylpyrimidine diphosphate + 4-Methyl-5-(2-phosphooxyethyl)thiazole <=> Diphosphate + Thiamin monophosphate (R03223, EC 2.5.1.3). Catalysed by hydroxymethylpyrimidine kinase / phosphomethylpyrimidine kinase / thiamine-phosphate diphosphorylase: Pcal_0240.

Further reactions
Adenylyl-[sulfur-carrier protein] => Thiocarboxy-[sulfur-carrier protein]. [Enzyme]-S-sulfanylcysteine + Adenylyl-[sulfur-carrier protein] + Reduced acceptor <=> AMP + Thiocarboxy-[sulfur-carrier protein] + [Enzyme]-cysteine + Acceptor (R07461, EC 2.8.1.4). Catalysed by tRNA uracil 4-sulfurtransferase: Pcal_1042.
Thiamin diphosphate => Thiamin monophosphate. Thiamin diphosphate + H2O <=> Thiamin monophosphate + Orthophosphate (R00615, EC 3.6.1.15). Catalysed by nucleoside-triphosphatase: Pcal_1760.
Thiamin diphosphate => Thiamin triphosphate. Thiamin diphosphate + ADP <=> Thiamin triphosphate + AMP (R11319, EC 2.7.4.3). Catalysed by adenylate kinase: Pcal_1149, Pcal_1434.
Thiamine => 4-Amino-5-hydroxymethyl-2-methylpyrimidine + 5-(2-Hydroxyethyl)-4-methylthiazole. Thiamine + H2O <=> 4-Amino-5-hydroxymethyl-2-methylpyrimidine + 5-(2-Hydroxyethyl)-4-methylthiazole + H+ (R02133, EC 3.5.99.2). Catalysed by thiaminase (transcriptional activator TenA): Pcal_1316.
4-Amino-5-aminomethyl-2-methylpyrimidine => 4-Amino-5-hydroxymethyl-2-methylpyrimidine. 4-Amino-5-aminomethyl-2-methylpyrimidine + H2O <=> 4-Amino-5-hydroxymethyl-2-methylpyrimidine + Ammonia (R09993, EC 3.5.99.2). Catalysed by thiaminase (transcriptional activator TenA): Pcal_1316.
